Pathway: Ether lipid metabolism - Streptomyces cyaneochromogenes
KEGG pathway scya00565
Organism: Streptomyces cyaneochromogenes (Prokaryotes > Bacteria > Actinomycetota > Streptomyces)
The steps and any description are KEGG's general ones. This genome's genes are matched to them by orthology.
Class: Metabolism > Lipid metabolism

Reactions:
* O-1-Alk-1-enyl-2-acyl-sn-glycero-3-phosphoethanolamine => 1-Alkenyl-2-acylglycerol. O-1-Alk-1-enyl-2-acyl-sn-glycero-3-phosphoethanolamine + H2O <=> 1-Alkenyl-2-acylglycerol + Ethanolamine phosphate (R07381, EC 3.1.4.3). Catalysed by phospholipase C: EJ357_40140.
* Acylglycerone phosphate => O-Alkylglycerone phosphate. Acylglycerone phosphate + Long-chain alcohol <=> O-Alkylglycerone phosphate + Long-chain acid anion (R04311, EC 2.5.1.26). Catalysed by alkyldihydroxyacetonephosphate synthase: EJ357_45295.
